Sulfur relay system - Tachyglossus aculeatus (Australian echidna)
KEGG pathway tacu04122
Organism: Tachyglossus aculeatus (Australian echidna) (Eukaryotes > Animals > Mammals > Monotremata)
Derived from the reference map by orthology, which does not show that the pathway is active here.
Only part of this genome's gene assignments is listed here.
Class: Genetic Information Processing > Folding, sorting and degradation

[Interactions and regulation (reference wiring, genes placed by orthology)]
* NFS1 activates TST/MPST.
* TST/MPST activates MOCS3.
* CTU1 activates CTU2.
* NFS1 activates MOCS3.
* URM1 activates MOCS3.
* 119944728 [MOCS2B] binds MOCS3 and 119944729 [MOCS2A].

[Genes]
* TST (119936872): thiosulfate/3-mercaptopyruvate sulfurtransferase [K01011; EC 2.8.1.1, 2.8.1.2]
* MPST (119936873): thiosulfate/3-mercaptopyruvate sulfurtransferase [K01011; EC 2.8.1.1, 2.8.1.2]
* 119944728: molybdopterin synthase catalytic subunit [K03635; EC 2.8.1.12]
* NFS1 (119931552): cysteine desulfurase [K04487; EC 2.8.1.7]
* MOCS3 (119931606): adenylyltransferase and sulfurtransferase [K11996; EC 2.7.7.80, 2.8.1.11]
* URM1 (119927024): ubiquitin related modifier 1 [K12161]
* CTU1 (119946019): cytoplasmic tRNA 2-thiolation protein 1 [K14168; EC 2.7.7.-]
* CTU2 (119935095): cytoplasmic tRNA 2-thiolation protein 2 [K14169]
* 119944729: molybdopterin synthase sulfur carrier subunit [K21232]
